A KEGG organism pathway
Organism: Chloracidobacterium validum (Prokaryotes > Bacteria > Acidobacteriota > Chloracidobacterium)
Projected from a reference pathway through KEGG orthologs, so not all of it need apply to this organism.

[Reactions]
- 3-Chloro-2-methyldienelactone => 3-Chloro-2-methylmaleylacetate. 3-Chloro-2-methyldienelactone + H2O <=> 3-Chloro-2-methylmaleylacetate (R09220, EC 3.1.1.45). Catalysed by carboxymethylenebutenolidase: J8C06_12960.
- 2-Chloro-5-methyl-cis-dienelactone => 2-Chloro-5-methylmaleylacetate. 2-Chloro-5-methyl-cis-dienelactone + H2O <=> 2-Chloro-5-methylmaleylacetate (R09222, EC 3.1.1.45). Catalysed by carboxymethylenebutenolidase: J8C06_12960.

Name of this pathway: Toluene degradation - Chloracidobacterium validum
KEGG pathway cvl00623
Class: Metabolism > Xenobiotics biodegradation and metabolism
